Propanoate metabolism - Plesiomonas shigelloides
KEGG pathway pshi00640
Organism: Plesiomonas shigelloides (Prokaryotes > Bacteria > Enterobacteria > Plesiomonas)
Derived from the reference map by orthology, which does not show that the pathway is active here.
Only part of this genome's gene assignments is listed here.
Class: Metabolism > Carbohydrate metabolism

[Reactions]
Propenoyl-CoA <=> 3-Hydroxypropionyl-CoA. 3-Hydroxypropionyl-CoA <=> Propenoyl-CoA + H2O (R03045, EC 4.2.1.17). Catalysed by 3-hydroxyacyl-CoA dehydrogenase / enoyl-CoA hydratase / 3-hydroxybutyryl-CoA epimerase: fadJ (SAMEA2665130_0902); 3-hydroxyacyl-CoA dehydrogenase / enoyl-CoA hydratase / 3-hydroxybutyryl-CoA epimerase / enoyl-CoA isomerase: fadB (SAMEA2665130_3048).
3-Oxopropanoate => Acetyl-CoA. 3-Oxopropanoate + CoA + NAD+ <=> Acetyl-CoA + CO2 + NADH + H+ (R00705, EC 1.2.1.18, 1.2.1.27). Catalysed by malonate-semialdehyde dehydrogenase (acetylating) / methylmalonate-semialdehyde dehydrogenase: mmsA (SAMEA2665130_0882).
3-Oxopropanoate => Acetyl-CoA. 3-Oxopropanoate + CoA + NADP+ <=> Acetyl-CoA + CO2 + NADPH + H+ (R00706, EC 1.2.1.18). Catalysed by malonate-semialdehyde dehydrogenase (acetylating) / methylmalonate-semialdehyde dehydrogenase: mmsA.
Oxaloacetate + Propanoyl-CoA <=> 2-Methylcitrate. 2-Methylcitrate + CoA <=> Propanoyl-CoA + Oxaloacetate + H2O (R00931, EC 2.3.3.5). Catalysed by 2-methylcitrate synthase: prpC (SAMEA2665130_1485).
2-Methylcitrate => (Z)-But-2-ene-1,2,3-tricarboxylate. 2-Methylcitrate <=> (Z)-But-2-ene-1,2,3-tricarboxylate + H2O (R04424, EC 4.2.1.79). Catalysed by 2-methylcitrate dehydratase: prpD (SAMEA2665130_1486).
(Z)-But-2-ene-1,2,3-tricarboxylate <=> (2S,3R)-3-Hydroxybutane-1,2,3-tricarboxylate. (2S,3R)-3-Hydroxybutane-1,2,3-tricarboxylate <=> (Z)-But-2-ene-1,2,3-tricarboxylate + H2O (R04425, EC 4.2.1.99). Catalysed by aconitate hydratase 2 / 2-methylisocitrate dehydratase: acnB (SAMEA2665130_0424).
(2S,3R)-3-Hydroxybutane-1,2,3-tricarboxylate <=> Succinate. (2S,3R)-3-Hydroxybutane-1,2,3-tricarboxylate <=> Pyruvate + Succinate (R00409, EC 4.1.3.30). Catalysed by isocitrate/methylisocitrate lyase: aceA (SAMEA2665130_0552); methylisocitrate lyase: prpB (SAMEA2665130_1484).
Propanoyl-CoA <=> Propionyladenylate. Propionyladenylate + CoA <=> AMP + Propanoyl-CoA (R00926, EC 6.2.1.1). Catalysed by acetyl-CoA synthetase: acs (SAMEA2665130_2818).
Propionyladenylate <=> Propanoate. ATP + Propanoate <=> Diphosphate + Propionyladenylate (R01354, EC 6.2.1.1). Catalysed by acetyl-CoA synthetase: acs.
Propanoyl phosphate <=> Propanoyl-CoA. Propanoyl-CoA + Orthophosphate <=> Propanoyl phosphate + CoA (R00921, EC 2.3.1.8). Catalysed by phosphate acetyltransferase: pta (SAMEA2665130_2021).
2-Oxobutanoate <=> Propanoyl-CoA. 2-Oxobutanoate + CoA <=> Propanoyl-CoA + Formate (R06987, EC 2.3.1.54). Catalysed by formate C-acetyltransferase: pflB (SAMEA2665130_2016).
Enzyme N6-(dihydrolipoyl)lysine => Enzyme N6-(lipoyl)lysine. Enzyme N6-(dihydrolipoyl)lysine + NAD+ <=> Enzyme N6-(lipoyl)lysine + NADH + H+ (R07618, EC 1.8.1.4). Catalysed by dihydrolipoyl dehydrogenase: lpdA (SAMEA2665130_0415), lpd (SAMEA2665130_2833).
Propanoate <=> Propanoyl phosphate. ATP + Propanoate <=> ADP + Propanoyl phosphate (R01353, EC 2.7.2.1). Catalysed by acetate kinase: ackA (SAMEA2665130_2020).
Propenoyl-CoA => Propanoyl-CoA. Propanoyl-CoA + NADP+ <=> Propenoyl-CoA + NADPH + H+ (R00919, EC 1.3.1.-). Catalysed by acrylyl-CoA reductase (NADPH): yhdH (SAMEA2665130_0332).
Acetyl-CoA => Malonyl-CoA. ATP + Acetyl-CoA + HCO3- <=> ADP + Orthophosphate + Malonyl-CoA (R00742, EC 6.4.1.2). Catalysed by acetyl-CoA carboxylase, biotin carboxylase subunit: accC (SAMEA2665130_0329); acetyl-CoA carboxylase carboxyl transferase subunit alpha: accA (SAMEA2665130_2474); acetyl-CoA carboxylase carboxyl transferase subunit beta: accD (SAMEA2665130_0936); acetyl-CoA carboxylase biotin carboxyl carrier protein: accB (SAMEA2665130_0330).
(S)-Methylmalonate semialdehyde => Propanoyl-CoA. (S)-Methylmalonate semialdehyde + CoA + NAD+ <=> Propanoyl-CoA + CO2 + NADH + H+ (R00935, EC 1.2.1.27). Catalysed by malonate-semialdehyde dehydrogenase (acetylating) / methylmalonate-semialdehyde dehydrogenase: mmsA.
Succinate <=> Succinyl-CoA. ATP + Succinate + CoA <=> ADP + Orthophosphate + Succinyl-CoA (R00405, EC 6.2.1.5). Catalysed by succinyl-CoA synthetase alpha subunit: sucD (SAMEA2665130_2190); succinyl-CoA synthetase beta subunit: sucC (SAMEA2665130_2191).
Glycerone phosphate => Methylglyoxal. Glycerone phosphate <=> Methylglyoxal + Orthophosphate (R01016, EC 4.2.3.3). Catalysed by methylglyoxal synthase: mgsA (SAMEA2665130_1082).
Methylglyoxal => Hydroxyacetone. Methylglyoxal + NADPH + H+ <=> Hydroxyacetone + NADP+ (R02528, EC 1.1.1.-). Catalysed by NADP-dependent alcohol dehydrogenase: yqhD (SAMEA2665130_1736).

[Modules complete in this genome]
Methylcitrate cycle (M00982)
